tetradecanoate biosynthesis (mitochondria) in Hypericibacter adhaerens
Subsystem of Hypericibacter-adhaerens (paromita98/RECONSTRUCTION-OF-GENOME-SCALE-METABOLIC-MODEL), a genome-scale metabolic model of Hypericibacter adhaerens. It holds 54 reactions and 17 genes.

reaction | equation | compartment | EC | gene rule | PMID
(3R)-3-Hydroxybutanoyl-[acyl-carrier-protein] hydro-lyase | (R)-3-Hydroxybutanoyl-[acyl-carrier protein] -> H2O + But-2-enoyl-[acyl-carrier protein] | cytosol | 4.2.1.59, 4.2.1.58, 4.2.1.60, 4.2.1.61 | - | -
3-hydroxyacyl-[acyl-carrier-protein] dehydratase (n-C4:0) | (R)-3-Hydroxyacyl-[acyl-carrier protein] <-> H2O + But-2-enoyl-[acyl-carrier protein] | cytosol | 4.2.1.59, 4.2.1.58, 4.2.1.60, 4.2.1.61 | - | -
(3R)-3-Hydroxybutanoyl-[acyl-carrier-protein] hydro-lyase | D-3-Hydroxyhexanoyl-[acp] <-> H2O + (2E)-Hexenoyl-[acp] | cytosol | 2.3.1.86 | NZ_CP042582_1_1697096_1695576 or NZ_CP042582_1_1995473_1993839 or NZ_CP042582_1_2421667_2423262 or NZ_CP042582_1_289610_288066 or NZ_CP042582_1_3287269_3285674 or NZ_CP042582_1_4995552_4996958 or NZ_CP042582_1_5306979_5308640 or NZ_CP042582_1_5761636_5760167 | -
Hexanoyl-[acyl-carrier protein]:oxoacyl- and enoyl-reducing and thioester-hydrolysing) | H+ + NADPH + (2E)-Hexenoyl-[acp] -> NADP + Hexanoyl-ACP | cytosol | 2.3.1.86, 2.3.1.85 | NZ_CP042582_1_1697096_1695576 or NZ_CP042582_1_1995473_1993839 or NZ_CP042582_1_2421667_2423262 or NZ_CP042582_1_289610_288066 or NZ_CP042582_1_3287269_3285674 or NZ_CP042582_1_4193535_4194311 or NZ_CP042582_1_4995552_4996958 or NZ_CP042582_1_5306979_5308640 or NZ_CP042582_1_5761636_5760167 | -
hexanoyl-[acyl-carrier protein]:malonyl-[acyl-carrier-protein] C-acyltransferase (decarboxylating) | H+ + Hexanoyl-ACP + Malonyl-acyl-carrierprotein- -> CO2 + 3-oxooctanoyl-acp + ACP | cytosol | 2.3.1.179, 2.3.1.41 | NZ_CP042582_1_1431683_1432903 or NZ_CP042582_1_1697096_1695576 or NZ_CP042582_1_1912741_1911539 or NZ_CP042582_1_1995473_1993839 or NZ_CP042582_1_2421667_2423262 or NZ_CP042582_1_289610_288066 or NZ_CP042582_1_3019365_3018400 or NZ_CP042582_1_3287269_3285674 or NZ_CP042582_1_3325721_3324504 or NZ_CP042582_1_3498466_3497210 or NZ_CP042582_1_4995552_4996958 or NZ_CP042582_1_5306979_5308640 or NZ_CP042582_1_5761636_5760167 | -
(3R)-3-Hydroxyoctanoyl-[acyl-carrier-protein]:NADP+ oxidoreductase | NADP + (R)-3-Hydroxyoctanoyl-[acyl-carrier protein] <-> H+ + NADPH + 3-oxooctanoyl-acp | cytosol | 2.3.1.86 | NZ_CP042582_1_1697096_1695576 or NZ_CP042582_1_1995473_1993839 or NZ_CP042582_1_2421667_2423262 or NZ_CP042582_1_289610_288066 or NZ_CP042582_1_3287269_3285674 or NZ_CP042582_1_3499693_3498959 or NZ_CP042582_1_4995552_4996958 or NZ_CP042582_1_5306979_5308640 or NZ_CP042582_1_5761636_5760167 | -
(3R)-3-Hydroxypalmitoyl-[acyl-carrier-protein] hydro-lyase | R-3-hydroxypalmitoyl-acyl-carrierprotein- <-> H2O + (2E)-Hexadecenoyl-[acp] | cytosol | 2.3.1.86 | NZ_CP042582_1_1697096_1695576 or NZ_CP042582_1_1995473_1993839 or NZ_CP042582_1_2421667_2423262 or NZ_CP042582_1_289610_288066 or NZ_CP042582_1_3287269_3285674 or NZ_CP042582_1_4995552_4996958 or NZ_CP042582_1_5306979_5308640 or NZ_CP042582_1_5761636_5760167 | -
trans hexadecenoyl-[acp] reductase (NADPH, B-specific) | H+ + NADPH + (2E)-Hexadecenoyl-[acp] <-> NADP + Palmitoyl-ACP | cytosol | 1.3.1.39, 1.3.1.10 | NZ_CP042582_1_4193535_4194311 | -
3-oxoacyl-[acyl-carrier-protein] synthase (n-C18:0) | H+ + Malonyl-acyl-carrierprotein- + Palmitoyl-ACP -> CO2 + ACP + 3-Oxooctadecanoyl-[acyl-carrier protein] | cytosol | 2.3.1.179, 2.3.1.41 | NZ_CP042582_1_1431683_1432903 or NZ_CP042582_1_1912741_1911539 or NZ_CP042582_1_3325721_3324504 or NZ_CP042582_1_3498466_3497210 | -
3-oxoacyl-[acyl-carrier-protein] reductase (n-C18:0) | H+ + NADPH + 3-Oxooctadecanoyl-[acyl-carrier protein] <-> NADP + R-3-Hydroxyoctadecanoyl-acyl-carrierprotein- | cytosol | 1.1.1.100 | NZ_CP042582_1_3499693_3498959 | -
3-hydroxyacyl-[acyl-carrier-protein] dehydratase (n-C18:0) | R-3-Hydroxyoctadecanoyl-acyl-carrierprotein- -> H2O + trans-octadec-2-enoyl-[acyl-carrier protein] | cytosol | 4.2.1.59, 4.2.1.58, 4.2.1.60, 4.2.1.61 | - | -
(3R)-3-Hydroxybutanoyl-[acyl-carrier-protein] hydro-lyase | (R)-3-Hydroxyoctanoyl-[acyl-carrier protein] -> H2O + (2E)-Octenoyl-[acp] | cytosol | 2.3.1.86 | NZ_CP042582_1_1697096_1695576 or NZ_CP042582_1_1995473_1993839 or NZ_CP042582_1_2421667_2423262 or NZ_CP042582_1_289610_288066 or NZ_CP042582_1_3287269_3285674 or NZ_CP042582_1_4995552_4996958 or NZ_CP042582_1_5306979_5308640 or NZ_CP042582_1_5761636_5760167 | -
Octanoyl-[acyl-carrier protein]:malonyl-CoA C-acyltransferase(decarboxylating, oxoacyl- and enoyl-reducing and thioester-hydrolysing) | H+ + NADPH + (2E)-Octenoyl-[acp] -> NADP + Octanoyl-ACP | cytosol | 2.3.1.86, 2.3.1.85 | NZ_CP042582_1_1697096_1695576 or NZ_CP042582_1_1995473_1993839 or NZ_CP042582_1_2421667_2423262 or NZ_CP042582_1_289610_288066 or NZ_CP042582_1_3287269_3285674 or NZ_CP042582_1_4193535_4194311 or NZ_CP042582_1_4995552_4996958 or NZ_CP042582_1_5306979_5308640 or NZ_CP042582_1_5761636_5760167 | -
Octanoyl-[acyl-carrier protein]:malonyl-[acyl-carrier-protein] C-acyltransferase (decarboxylating) | H+ + Octanoyl-ACP + Malonyl-acyl-carrierprotein- -> CO2 + 3-oxodecanoyl-acp + ACP | cytosol | 2.3.1.179, 2.3.1.41 | NZ_CP042582_1_1431683_1432903 or NZ_CP042582_1_1697096_1695576 or NZ_CP042582_1_1912741_1911539 or NZ_CP042582_1_1995473_1993839 or NZ_CP042582_1_2421667_2423262 or NZ_CP042582_1_289610_288066 or NZ_CP042582_1_3019365_3018400 or NZ_CP042582_1_3287269_3285674 or NZ_CP042582_1_3325721_3324504 or NZ_CP042582_1_3498466_3497210 or NZ_CP042582_1_4995552_4996958 or NZ_CP042582_1_5306979_5308640 or NZ_CP042582_1_5761636_5760167 | -
(3R)-3-Hydroxydecanoyl-[acyl-carrier-protein]:NADP+ oxidoreductase | H+ + NADPH + 3-oxodecanoyl-acp -> NADP + (R)-3-Hydroxydecanoyl-[acyl-carrier protein] | cytosol | 2.3.1.86 | NZ_CP042582_1_1697096_1695576 or NZ_CP042582_1_1995473_1993839 or NZ_CP042582_1_2421667_2423262 or NZ_CP042582_1_289610_288066 or NZ_CP042582_1_3287269_3285674 or NZ_CP042582_1_3499693_3498959 or NZ_CP042582_1_4995552_4996958 or NZ_CP042582_1_5306979_5308640 or NZ_CP042582_1_5761636_5760167 | -
(3R)-3-Hydroxybutanoyl-[acyl-carrier-protein] hydro-lyase | (R)-3-Hydroxydecanoyl-[acyl-carrier protein] <-> H2O + (2E)-Decenoyl-[acp] | cytosol | 2.3.1.86 | NZ_CP042582_1_1697096_1695576 or NZ_CP042582_1_1995473_1993839 or NZ_CP042582_1_2421667_2423262 or NZ_CP042582_1_289610_288066 or NZ_CP042582_1_3287269_3285674 or NZ_CP042582_1_4995552_4996958 or NZ_CP042582_1_5306979_5308640 or NZ_CP042582_1_5761636_5760167 | -
fatty-acyl-ACP hydrolase | H2O + Octanoyl-ACP -> H+ + ACP + octanoate | cytosol | 3.1.2.14 | - | -
(3R)-3-Hydroxypalmitoyl-[acyl-carrier-protein] hydro-lyase | HMA <-> H2O + (2E)-Tetradecenoyl-[acp] | cytosol | 2.3.1.86 | NZ_CP042582_1_1697096_1695576 or NZ_CP042582_1_1995473_1993839 or NZ_CP042582_1_2421667_2423262 or NZ_CP042582_1_289610_288066 or NZ_CP042582_1_3287269_3285674 or NZ_CP042582_1_4995552_4996958 or NZ_CP042582_1_5306979_5308640 or NZ_CP042582_1_5761636_5760167 | -
(3R)-3-Hydroxypalmitoyl-[acyl-carrier-protein]:NADP+ oxidoreductase | NADP + R-3-hydroxypalmitoyl-acyl-carrierprotein- <-> H+ + NADPH + 3-oxohexadecanoyl-acp | cytosol | 2.3.1.86 | NZ_CP042582_1_1697096_1695576 or NZ_CP042582_1_1995473_1993839 or NZ_CP042582_1_2421667_2423262 or NZ_CP042582_1_289610_288066 or NZ_CP042582_1_3287269_3285674 or NZ_CP042582_1_3499693_3498959 or NZ_CP042582_1_4995552_4996958 or NZ_CP042582_1_5306979_5308640 or NZ_CP042582_1_5761636_5760167 | -
(3R)-3-Hydroxyhexanoyl-[acyl-carrier-protein]:NADP+ oxidoreductase | NADP + D-3-Hydroxyhexanoyl-[acp] <-> H+ + NADPH + 3-Oxohexanoyl-[acp] | cytosol | 2.3.1.86 | NZ_CP042582_1_1697096_1695576 or NZ_CP042582_1_1995473_1993839 or NZ_CP042582_1_2421667_2423262 or NZ_CP042582_1_289610_288066 or NZ_CP042582_1_3287269_3285674 or NZ_CP042582_1_3499693_3498959 or NZ_CP042582_1_4995552_4996958 or NZ_CP042582_1_5306979_5308640 or NZ_CP042582_1_5761636_5760167 | -
(3R)-3-Hydroxybutanoyl-[acyl-carrier protein]:NADP+ oxidoreductase | NADP + (R)-3-Hydroxybutanoyl-[acyl-carrier protein] <-> H+ + NADPH + Acetoacetyl-ACP | cytosol | 2.3.1.86 | NZ_CP042582_1_1697096_1695576 or NZ_CP042582_1_1995473_1993839 or NZ_CP042582_1_2421667_2423262 or NZ_CP042582_1_289610_288066 or NZ_CP042582_1_3287269_3285674 or NZ_CP042582_1_3499693_3498959 or NZ_CP042582_1_4995552_4996958 or NZ_CP042582_1_5306979_5308640 or NZ_CP042582_1_5761636_5760167 | -
(3R)-3-Hydroxydodecanoyl-[acyl-carrier-protein]:NADP+ oxidoreductase | NADP + D-3-Hydroxydodecanoyl-[acp] <-> H+ + NADPH + 3-oxododecanoyl-acp | cytosol | 2.3.1.86 | NZ_CP042582_1_1697096_1695576 or NZ_CP042582_1_1995473_1993839 or NZ_CP042582_1_2421667_2423262 or NZ_CP042582_1_289610_288066 or NZ_CP042582_1_3287269_3285674 or NZ_CP042582_1_3499693_3498959 or NZ_CP042582_1_4995552_4996958 or NZ_CP042582_1_5306979_5308640 or NZ_CP042582_1_5761636_5760167 | -
(3R)-3-Hydroxytetradecanoyl-[acyl-carrier-protein]:NADP+ oxidoreductase | NADP + HMA <-> H+ + NADPH + 3-oxotetradecanoyl-acp | cytosol | 2.3.1.86 | NZ_CP042582_1_1697096_1695576 or NZ_CP042582_1_1995473_1993839 or NZ_CP042582_1_2421667_2423262 or NZ_CP042582_1_289610_288066 or NZ_CP042582_1_3287269_3285674 or NZ_CP042582_1_3499693_3498959 or NZ_CP042582_1_4995552_4996958 or NZ_CP042582_1_5306979_5308640 or NZ_CP042582_1_5761636_5760167 | -
Tetradecanoyl-[acyl-carrier protein]:malonyl-[acyl-carrier-protein] C-acyltransferase (decarboxylating) | H+ + Myristoyl-ACP + Malonyl-acyl-carrierprotein- -> CO2 + 3-oxohexadecanoyl-acp + ACP | cytosol | 2.3.1.179, 2.3.1.41 | NZ_CP042582_1_1431683_1432903 or NZ_CP042582_1_1697096_1695576 or NZ_CP042582_1_1912741_1911539 or NZ_CP042582_1_1995473_1993839 or NZ_CP042582_1_2421667_2423262 or NZ_CP042582_1_289610_288066 or NZ_CP042582_1_3019365_3018400 or NZ_CP042582_1_3287269_3285674 or NZ_CP042582_1_3325721_3324504 or NZ_CP042582_1_3498466_3497210 or NZ_CP042582_1_4995552_4996958 or NZ_CP042582_1_5306979_5308640 or NZ_CP042582_1_5761636_5760167 | -
butyryl-[acyl-carrier protein]:malonyl-[acyl-carrier-protein] C-acyltransferase (decarboxylating) | H+ + Butyryl-ACP + Malonyl-acyl-carrierprotein- -> CO2 + 3-Oxohexanoyl-[acp] + ACP | cytosol | 2.3.1.179, 2.3.1.41 | NZ_CP042582_1_1431683_1432903 or NZ_CP042582_1_1697096_1695576 or NZ_CP042582_1_1912741_1911539 or NZ_CP042582_1_1995473_1993839 or NZ_CP042582_1_2421667_2423262 or NZ_CP042582_1_289610_288066 or NZ_CP042582_1_3019365_3018400 or NZ_CP042582_1_3287269_3285674 or NZ_CP042582_1_3325721_3324504 or NZ_CP042582_1_3498466_3497210 or NZ_CP042582_1_4995552_4996958 or NZ_CP042582_1_5306979_5308640 or NZ_CP042582_1_5761636_5760167 | -
Decanoyl-[acyl-carrier protein]:malonyl-[acyl-carrier-protein] C-acyltransferase (decarboxylating) | H+ + Decanoyl-ACP + Malonyl-acyl-carrierprotein- -> CO2 + 3-oxododecanoyl-acp + ACP | cytosol | 2.3.1.179, 2.3.1.41 | NZ_CP042582_1_1431683_1432903 or NZ_CP042582_1_1697096_1695576 or NZ_CP042582_1_1912741_1911539 or NZ_CP042582_1_1995473_1993839 or NZ_CP042582_1_2421667_2423262 or NZ_CP042582_1_289610_288066 or NZ_CP042582_1_3019365_3018400 or NZ_CP042582_1_3287269_3285674 or NZ_CP042582_1_3325721_3324504 or NZ_CP042582_1_3498466_3497210 or NZ_CP042582_1_4995552_4996958 or NZ_CP042582_1_5306979_5308640 or NZ_CP042582_1_5761636_5760167 | -
Dodecanoyl-[acyl-carrier protein]: malonyl-CoA C-acyltransferase(decarboxylating, oxoacyl- and enoyl-reducing and thioester-hydrolysing) | H+ + NADPH + (2E)-Dodecenoyl-[acp] -> NADP + Dodecanoyl-ACP | cytosol | 2.3.1.86, 2.3.1.85 | NZ_CP042582_1_1697096_1695576 or NZ_CP042582_1_1995473_1993839 or NZ_CP042582_1_2421667_2423262 or NZ_CP042582_1_289610_288066 or NZ_CP042582_1_3287269_3285674 or NZ_CP042582_1_4193535_4194311 or NZ_CP042582_1_4995552_4996958 or NZ_CP042582_1_5306979_5308640 or NZ_CP042582_1_5761636_5760167 | -
dodecanoyl-[acyl-carrier-protein]:malonyl-[acyl-carrier-protein] C-acyltransferase (decarboxylating) | H+ + Dodecanoyl-ACP + Malonyl-acyl-carrierprotein- -> CO2 + 3-oxotetradecanoyl-acp + ACP | cytosol | 2.3.1.179, 2.3.1.41 | NZ_CP042582_1_1431683_1432903 or NZ_CP042582_1_1697096_1695576 or NZ_CP042582_1_1912741_1911539 or NZ_CP042582_1_1995473_1993839 or NZ_CP042582_1_2421667_2423262 or NZ_CP042582_1_289610_288066 or NZ_CP042582_1_3019365_3018400 or NZ_CP042582_1_3287269_3285674 or NZ_CP042582_1_3325721_3324504 or NZ_CP042582_1_3498466_3497210 or NZ_CP042582_1_4995552_4996958 or NZ_CP042582_1_5306979_5308640 or NZ_CP042582_1_5761636_5760167 | -
Dodecanoyl-[acyl-carrier-protein] hydrolase | H2O + Dodecanoyl-ACP -> H+ + ACP + ddca | cytosol | 3.1.2.21 | NZ_CP042582_1_1708178_1706007 or NZ_CP042582_1_757446_759527 | -
Acyl-[acyl-carrier protein]:NADP+ oxidoreductase (A-specific) | H+ + NADPH + trans-2,3-Dehydroacyl-[acyl-carrier protein] -> NADP + Acyl-[acyl-carrier protein] | cytosol | 1.3.1.39, 1.3.1.10 | NZ_CP042582_1_4193535_4194311 | -
(3R)-3-Hydroxypalmitoyl-[acyl-carrier protein] hydro-lyase | R-3-hydroxypalmitoyl-acyl-carrierprotein- <-> H2O + 2-Hexadecenoyl-[acyl-carrier protein] | cytosol | 4.2.1.59, 4.2.1.58, 4.2.1.60, 4.2.1.61 | - | -
3-oxoacyl-[acyl-carrier-protein] synthase (n-C12:1) | H+ + Malonyl-acyl-carrierprotein- + cis-dec-3-enoyl-[acyl-carrier protein] -> CO2 + ACP + 3-oxo-cis-dodec-5-enoyl-[acyl-carrier protein] | cytosol | 2.3.1.179, 2.3.1.41 | NZ_CP042582_1_1431683_1432903 or NZ_CP042582_1_1912741_1911539 or NZ_CP042582_1_3325721_3324504 or NZ_CP042582_1_3498466_3497210 | -
3-oxoacyl-[acyl-carrier-protein] reductase (n-C12:1) | H+ + NADPH + 3-oxo-cis-dodec-5-enoyl-[acyl-carrier protein] <-> NADP + (R)-3-hydroxy-cis-dodec-5-enoyl-[acyl-carrier protein] | cytosol | 1.1.1.100 | NZ_CP042582_1_3499693_3498959 | -
3-hydroxyacyl-[acyl-carrier-protein] dehydratase (n-C12:1) | (R)-3-hydroxy-cis-dodec-5-enoyl-[acyl-carrier protein] -> H2O + trans-3-cis-5-dodecenoyl-[acyl-carrier protein] | cytosol | 4.2.1.59, 4.2.1.58, 4.2.1.60, 4.2.1.61 | - | -
3-oxoacyl-[acyl-carrier-protein] synthase (n-C14:1) | H+ + Malonyl-acyl-carrierprotein- + cis-dodec-5-enoyl-[acyl-carrier protein] -> CO2 + ACP + 3-oxo-cis-myristol-7-eoyl-[acyl-carrier protein] | cytosol | 2.3.1.179, 2.3.1.41 | NZ_CP042582_1_1431683_1432903 or NZ_CP042582_1_1912741_1911539 or NZ_CP042582_1_3325721_3324504 or NZ_CP042582_1_3498466_3497210 | -
3-oxoacyl-[acyl-carrier-protein] reductase (n-C14:1) | H+ + NADPH + 3-oxo-cis-myristol-7-eoyl-[acyl-carrier protein] <-> NADP + (R)-3-hydroxy-cis-myristol-7-eoyl-[acyl-carrier protein] | cytosol | 1.1.1.100 | NZ_CP042582_1_3499693_3498959 | -
3-hydroxyacyl-[acyl-carrier-protein] dehydratase (n-C14:1) | (R)-3-hydroxy-cis-myristol-7-eoyl-[acyl-carrier protein] -> H2O + trans-3-cis-7-myristoleoyl-[acyl-carrier protein] | cytosol | 4.2.1.59, 4.2.1.58, 4.2.1.60, 4.2.1.61 | - | -
3-oxoacyl-[acyl-carrier-protein] synthase (n-C16:1) | H+ + Malonyl-acyl-carrierprotein- + Tetradecenoyl-ACP -> CO2 + ACP + 3-oxo-cis-palm-9-eoyl-[acyl-carrier protein] | cytosol | 2.3.1.179, 2.3.1.41 | NZ_CP042582_1_1431683_1432903 or NZ_CP042582_1_1912741_1911539 or NZ_CP042582_1_3325721_3324504 or NZ_CP042582_1_3498466_3497210 | -
3-oxoacyl-[acyl-carrier-protein] reductase (n-C16:1) | H+ + NADPH + 3-oxo-cis-palm-9-eoyl-[acyl-carrier protein] <-> NADP + (R)-3-hydroxy-cis-palm-9-eoyl-[acyl-carrier protein] | cytosol | 1.1.1.100 | NZ_CP042582_1_3499693_3498959 | -
3-hydroxyacyl-[acyl-carrier-protein] dehydratase (n-C16:1) | (R)-3-hydroxy-cis-palm-9-eoyl-[acyl-carrier protein] -> H2O + trans-3-cis-9-palmitoleoyl-[acyl-carrier protein] | cytosol | 4.2.1.59, 4.2.1.58, 4.2.1.60, 4.2.1.61 | - | -
3-oxoacyl-[acyl-carrier-protein] synthase (n-C18:1) | H+ + Malonyl-acyl-carrierprotein- + Hexadecenoyl-ACP -> CO2 + ACP + 3-oxo-cis-vacc-11-enoyl-[acyl-carrier protein] | cytosol | 2.3.1.179, 2.3.1.41 | NZ_CP042582_1_1431683_1432903 or NZ_CP042582_1_1912741_1911539 or NZ_CP042582_1_3325721_3324504 or NZ_CP042582_1_3498466_3497210 | -
3-oxoacyl-[acyl-carrier-protein] reductase (n-C18:1) | H+ + NADPH + 3-oxo-cis-vacc-11-enoyl-[acyl-carrier protein] <-> NADP + (R)-3-hydroxy-cis-vacc-11-enoyl-[acyl-carrier protein] | cytosol | 1.1.1.100 | NZ_CP042582_1_3499693_3498959 | -
3-hydroxyacyl-[acyl-carrier-protein] dehydratase (n-C18:1) | (R)-3-hydroxy-cis-vacc-11-enoyl-[acyl-carrier protein] -> H2O + trans-3-cis-11-vacceoyl-[acyl-carrier protein] | cytosol | 4.2.1.59, 4.2.1.58, 4.2.1.60, 4.2.1.61 | - | -
fatty-acyl-ACP hydrolase | H2O + Decanoyl-ACP -> H+ + ACP + Decanoate | cytosol | 3.1.2.14 | - | -
fatty-acyl-ACP hydrolase | H2O + Myristoyl-ACP -> H+ + ACP + Myristic acid | cytosol | 3.1.2.14 | - | -
fatty-acyl-ACP hydrolase | H2O + Octadecanoyl-ACP -> H+ + ACP + ocdca | cytosol | 3.1.2.14 | - | -
b-ketoacyl synthetase (Iso-C14:0) | 12 H+ + 8 NADPH + 4 Malonyl-acyl-carrierprotein- + Iso-C6:0 ACP -> 4 H2O + 4 CO2 + 8 NADP + 4 ACP + Iso-C14:0 ACP | cytosol | 2.3.1.179, 2.3.1.41 | NZ_CP042582_1_1431683_1432903 or NZ_CP042582_1_1912741_1911539 or NZ_CP042582_1_3325721_3324504 or NZ_CP042582_1_3498466_3497210 | -
b-ketoacyl synthetase (Iso-C15:0) | 12 H+ + 8 NADPH + 4 Malonyl-acyl-carrierprotein- + Iso-C7:0 ACP -> 4 H2O + 4 CO2 + 8 NADP + 4 ACP + iso-C15:0 ACP | cytosol | 2.3.1.179, 2.3.1.41 | NZ_CP042582_1_1431683_1432903 or NZ_CP042582_1_1912741_1911539 or NZ_CP042582_1_3325721_3324504 or NZ_CP042582_1_3498466_3497210 | -
b-ketoacyl synthetase (C15:0) | 15 H+ + 10 NADPH + 5 Malonyl-acyl-carrierprotein- + Fatty Acid (n-C5:0 ACP) -> 5 H2O + 5 CO2 + 10 NADP + 5 ACP + pentadecanoyl-ACP (n-C15:0ACP) | cytosol | 2.3.1.179, 2.3.1.41 | NZ_CP042582_1_1431683_1432903 or NZ_CP042582_1_1912741_1911539 or NZ_CP042582_1_3325721_3324504 or NZ_CP042582_1_3498466_3497210 | -
b-ketoacyl synthetase (Iso-C16:0) | 15 H+ + 10 NADPH + 5 Malonyl-acyl-carrierprotein- + Iso-C6:0 ACP -> 5 H2O + 5 CO2 + 10 NADP + 5 ACP + Iso-C16:0 ACP | cytosol | 2.3.1.179, 2.3.1.41 | NZ_CP042582_1_1431683_1432903 or NZ_CP042582_1_1912741_1911539 or NZ_CP042582_1_3325721_3324504 or NZ_CP042582_1_3498466_3497210 | -
b-ketoacyl synthetase (C17:0) | 18 H+ + 12 NADPH + 6 Malonyl-acyl-carrierprotein- + Fatty Acid (n-C5:0 ACP) -> 6 H2O + 6 CO2 + 12 NADP + 6 ACP + heptadecanoyl-ACP (n-C17:0ACP) | cytosol | 2.3.1.179, 2.3.1.41 | NZ_CP042582_1_1431683_1432903 or NZ_CP042582_1_1912741_1911539 or NZ_CP042582_1_3325721_3324504 or NZ_CP042582_1_3498466_3497210 | -
MALONYL-ACPDECARBOX-RXN | H+ + Malonyl-acyl-carrierprotein- -> CO2 + Acetyl-ACP | cytosol | 2.3.1.179, 2.3.1.41 | NZ_CP042582_1_1431683_1432903 or NZ_CP042582_1_1912741_1911539 or NZ_CP042582_1_3325721_3324504 or NZ_CP042582_1_3498466_3497210 | -
Acyl-[acyl-carrier-protein]:malonyl-[acyl-carrier-protein] C-acyltransferase (decarboxylating) | H+ + Malonyl-acyl-carrierprotein- + Acetyl-ACP -> CO2 + Acetoacetyl-ACP + ACP | cytosol | 2.3.1.179, 2.3.1.41 | NZ_CP042582_1_1431683_1432903 or NZ_CP042582_1_1697096_1695576 or NZ_CP042582_1_1912741_1911539 or NZ_CP042582_1_1995473_1993839 or NZ_CP042582_1_2421667_2423262 or NZ_CP042582_1_289610_288066 or NZ_CP042582_1_3019365_3018400 or NZ_CP042582_1_3287269_3285674 or NZ_CP042582_1_3325721_3324504 or NZ_CP042582_1_3498466_3497210 or NZ_CP042582_1_4995552_4996958 or NZ_CP042582_1_5306979_5308640 or NZ_CP042582_1_5761636_5760167 | -
RXN-9548 | H2O + Stearoyl-[acyl-carrier protein] -> H+ + ACP + ocdca | cytosol | 3.1.2.14 | - | -